Purine nucleotide biosynthesis in Pectobacterium parmentieri

Class: Purine metabolism. Proteins placed by automatic annotation (unreviewed entries).

Other members. Genes: purR (W5S_2643, A0A0H3I566)
